Organism: Paraburkholderia tuberum. Proteins placed by automatic annotation (unreviewed entries).

Sub-pathway: CDP-diacylglycerol from sn-glycerol 3-phosphate
Step 3 of 3: phosphatidate cytidylyltransferase (EC 2.7.7.41). Genes: SAMN05445850_0069 (A0A1H0ZJM6)
  a 1,2-diacyl-sn-glycero-3-phosphate + CTP + H(+) = a CDP-1,2-diacyl-sn-glycerol + diphosphate [RHEA:16229]

Pathway: CDP-diacylglycerol biosynthesis (phospholipid metabolism) in Paraburkholderia tuberum.
